Dimethylallyl diphosphate biosynthesis in Pseudoalteromonas ulvae

Class: Isoprenoid biosynthesis. Proteins placed by automatic annotation (unreviewed entries).

Sub-pathway: dimethylallyl diphosphate from (2E)-4-hydroxy-3-methylbutenyl diphosphate
Step 1 of 1: 4-hydroxy-3-methylbut-2-enyl diphosphate reductase (EC 1.17.7.4). Genes: ispH (B1199_03820, A0A244CUV7)
  dimethylallyl diphosphate + 2 oxidized [2Fe-2S]-[ferredoxin] + H2O = (2E)-4-hydroxy-3-methylbut-2-enyl diphosphate + 2 reduced [2Fe-2S]-[ferredoxin] + 2 H(+) [RHEA:24825]
  isopentenyl diphosphate + 2 oxidized [2Fe-2S]-[ferredoxin] + H2O = (2E)-4-hydroxy-3-methylbut-2-enyl diphosphate + 2 reduced [2Fe-2S]-[ferredoxin] + 2 H(+) [RHEA:24488]
